Glutathione metabolism - Leifsonia sp. PS1209
KEGG pathway leif00480
Organism: Leifsonia sp. PS1209 (Prokaryotes > Bacteria > Actinomycetota > Leifsonia)
Projected from a reference pathway through KEGG orthologs, so not all of it need apply to this organism.
Only part of this genome's gene assignments is listed here.
Class: Metabolism > Metabolism of other amino acids

Reactions
  Cys-Gly => Glycine + L-Cysteine. Cys-Gly + H2O <=> L-Cysteine + Glycine (R00899, EC 3.4.11.2). Catalysed by aminopeptidase N: pepN (HF024_08985).
  R-S-Cysteinylglycine => S-Substituted L-cysteine + Glycine. R-S-Cysteinylglycine + H2O <=> S-Substituted L-cysteine + Glycine (R04951, EC 3.4.11.2). Catalysed by aminopeptidase N: pepN.
  NADP+ => NADPH. Isocitrate + NADP+ <=> 2-Oxoglutarate + CO2 + NADPH + H+ (R00267, EC 1.1.1.42). Catalysed by isocitrate dehydrogenase: HF024_14405.
  NADP+ => NADPH. 6-Phospho-D-gluconate + NADP+ <=> D-Ribulose 5-phosphate + CO2 + NADPH + H+ (R01528, EC 1.1.1.44). Catalysed by 6-phosphogluconate dehydrogenase: gnd (HF024_00015), gndA (HF024_12840).
  NADP+ => NADPH. beta-D-Glucose 6-phosphate + NADP+ <=> D-Glucono-1,5-lactone 6-phosphate + NADPH + H+ (R02736, EC 1.1.1.363, 1.1.1.49). Catalysed by glucose-6-phosphate 1-dehydrogenase: HF024_07960, HF024_10355.
  L-Ornithine => Putrescine. L-Ornithine <=> Putrescine + CO2 (R00670, EC 4.1.1.17). Catalysed by ornithine decarboxylase: HF024_14440.
